# Protein translocation > endoplasmic reticulum > Sec61 translocation complex

Organism: Solanum tuberosum
Source: MapMan bin assignment (Mercator4 v7, UniTato)

Protein translocation > endoplasmic reticulum > Sec61 translocation complex > subunit alpha (2):
- Soltu.DM.02G015280
- Soltu.DM.10G003040

Protein translocation > endoplasmic reticulum > Sec61 translocation complex > subunit beta (4):
- Soltu.DM.03G031100
- Soltu.DM.05G020600
- Soltu.DM.05G020610
- Soltu.DM.06G005840

Protein translocation > endoplasmic reticulum > Sec61 translocation complex > subunit gamma (1):
Soltu.DM.06G027220

Identifier: 23.3.3
Parent bin: Protein translocation > endoplasmic reticulum
Child terms with annotated genes: Protein translocation > endoplasmic reticulum > Sec61 translocation complex > subunit alpha (2); Protein translocation > endoplasmic reticulum > Sec61 translocation complex > subunit beta (4); Protein translocation > endoplasmic reticulum > Sec61 translocation complex > subunit gamma (1)
